Pathway: Aflatoxin biosynthesis - Spermophilus citellus (European ground squirrel)
KEGG pathway scil00254
Organism: Spermophilus citellus (European ground squirrel)
The steps and any description are KEGG's general ones. This genome's genes are matched to them by orthology.
Only part of this genome's gene assignments is listed here.
Class: Metabolism > Biosynthesis of other secondary metabolites

[Reactions]
- Acetyl-CoA => Malonyl-CoA. ATP + Acetyl-CoA + HCO3- <=> ADP + Orthophosphate + Malonyl-CoA (R00742, EC 6.4.1.2). Catalysed by acetyl-CoA carboxylase / biotin carboxylase 2: ACACB (308644632).
